# Protein translocation > mitochondrion > inner mitochondrion membrane TIM translocation system > phosphatase component Tim50

Organism: Micromonas commoda
Source: MapMan bin assignment (PLAZA 5.0)

Genes assigned to this bin (1):
- MCO15G482

Identifier: 23.2.3.7
Parent bin: Protein translocation > mitochondrion > inner mitochondrion membrane TIM translocation system
